Cysteine and methionine metabolism - Halorubrum lacusprofundi
KEGG pathway hla00270
Organism: Halorubrum lacusprofundi (Prokaryotes > Archaea > Methanobacteriota > Halorubrum)
The steps and any description are KEGG's general ones. This genome's genes are matched to them by orthology.
Class: Metabolism > Amino acid metabolism

Cysteine and methionine are sulfur-containing amino acids. Cysteine is synthesized from serine through different pathways in different organism groups. In bacteria and plants, cysteine is converted from serine (via acetylserine) by transfer of hydrogen sulfide. In animals, methionine-derived homocysteine is used as sulfur source and its condensation product with serine (cystathionine) is converted to cysteine. Cysteine is metabolized to pyruvate in multiple routes. Methionine is an essential amino acid, which animals cannot synthesize. In bacteria and plants, methionine is synthesized from aspartate. S-Adenosylmethionine (SAM), synthesized from methionine and ATP, is a methyl group donor in many important transfer reactions including DNA methylation for regulation of gene expression. SAM may also be used to regenerate methionine in the methionine salvage pathway.

Methionine biosynthesis, aspartate => homoserine => methionine (module M00017, partly present):
(1) L-Aspartate => 4-Phospho-L-aspartate. ATP + L-Aspartate <=> ADP + 4-Phospho-L-aspartate (R00480, EC 2.7.2.4). Catalysed by aspartate kinase: Hlac_2743.
(2) 4-Phospho-L-aspartate => L-Aspartate 4-semialdehyde. L-Aspartate 4-semialdehyde + Orthophosphate + NADP+ <=> 4-Phospho-L-aspartate + NADPH + H+ (R02291, EC 1.2.1.11). Catalysed by aspartate-semialdehyde dehydrogenase: Hlac_1745.
(3) L-Aspartate 4-semialdehyde <=> L-Homoserine. L-Homoserine + NAD+ <=> L-Aspartate 4-semialdehyde + NADH + H+ (R01773, EC 1.1.1.3). Catalysed by homoserine dehydrogenase: Hlac_0155. Alternatively: L-Homoserine + NADP+ <=> L-Aspartate 4-semialdehyde + NADPH + H+ (R01775, EC 1.1.1.3). Catalysed by homoserine dehydrogenase: Hlac_0155.
(4) L-Homoserine <=> O-Succinyl-L-homoserine. Succinyl-CoA + L-Homoserine <=> CoA + O-Succinyl-L-homoserine (R01777, EC 2.3.1.46). Catalysed by homoserine O-acetyltransferase/O-succinyltransferase: Hlac_2550.
(5) O-Succinyl-L-homoserine => L-Cystathionine. Reaction R03260. No gene is listed for this step.
(6) From the product of step 3: L-Homoserine => O-Phospho-L-homoserine. ATP + L-Homoserine <=> ADP + O-Phospho-L-homoserine (R01771, EC 2.7.1.39). Catalysed by homoserine kinase: Hlac_2302.
(7) O-Phospho-L-homoserine => L-Cystathionine. Reaction R13363. No gene is listed for this step.
(8) L-Cystathionine => L-Homocysteine. Reaction R01286. No gene is listed for this step.
(9) L-Homocysteine => L-Methionine. 5-Methyltetrahydropteroyltri-L-glutamate + L-Homocysteine <=> Tetrahydropteroyltri-L-glutamate + L-Methionine (R04405, EC 2.1.1.14). Catalysed by 5-methyltetrahydropteroyltriglutamate--homocysteine methyltransferase: Hlac_2107, Hlac_2108.

Methionine degradation (module M00035, partly present):
(1) L-Methionine => S-Adenosyl-L-methionine. Orthophosphate + Diphosphate + S-Adenosyl-L-methionine <=> ATP + L-Methionine + H2O (R00177, EC 2.5.1.6). Catalysed by S-adenosylmethionine synthetase: Hlac_1394.
(2) S-Adenosyl-L-methionine => S-Adenosyl-L-homocysteine. Reaction R04858. No gene is listed for this step.
(3) S-Adenosyl-L-homocysteine => L-Homocysteine. S-Adenosyl-L-homocysteine + H2O <=> Adenosine + L-Homocysteine (R00192, EC 3.13.2.1). Catalysed by adenosylhomocysteinase: Hlac_0059.
(4) L-Serine + L-Homocysteine => L-Cystathionine. Reaction R01290. No gene is listed for this step.

Further reactions:
- 5'-Methylthioadenosine => S-Methyl-5-thio-D-ribose 1-phosphate. 5'-Methylthioadenosine + Orthophosphate <=> Adenine + S-Methyl-5-thio-D-ribose 1-phosphate (R01402, EC 2.4.2.28). Catalysed by 5'-methylthioadenosine phosphorylase: Hlac_0422.
- L-Homocysteine => L-Cystathionine. O-Acetyl-L-serine + L-Homocysteine <=> L-Cystathionine + Acetate (R10305, EC 2.5.1.134). Catalysed by cystathionine beta-synthase (O-acetyl-L-serine): Hlac_1763.
- L-Cystathionine <=> L-Cysteine. L-Cystathionine + H2O <=> L-Cysteine + Ammonia + 2-Oxobutanoate (R01001, EC 4.4.1.1). Catalysed by cystathionine gamma-lyase: Hlac_1546.
- O-Acetyl-L-serine + Hydrogen sulfide => L-Cysteine. O-Acetyl-L-serine + Hydrogen sulfide <=> L-Cysteine + Acetate (R00897, EC 2.5.1.47). Catalysed by cysteine synthase: Hlac_1358.
- Methanethiol => L-Methionine. O-Acetyl-L-homoserine + Methanethiol <=> L-Methionine + Acetate (R00651, EC 2.5.1.49). Catalysed by O-acetylhomoserine (thiol)-lyase: Hlac_2642, Hlac_2551.
- 5'-Methylthioadenosine => 5'-S-Methyl-5'-thioinosine. 5'-Methylthioadenosine + H2O <=> 5'-S-Methyl-5'-thioinosine + Ammonia (R09660, EC 3.5.4.31). Catalysed by 5-methylthioadenosine/S-adenosylhomocysteine deaminase: Hlac_0061, Hlac_2201.
- S-Inosyl-L-homocysteine => S-Adenosyl-L-homocysteine. S-Adenosyl-L-homocysteine + H2O <=> S-Inosyl-L-homocysteine + Ammonia (R00193, EC 3.5.4.28). Catalysed by 5-methylthioadenosine/S-adenosylhomocysteine deaminase: Hlac_0061, Hlac_2201.
- L-Homoserine => O-Acetyl-L-homoserine. Acetyl-CoA + L-Homoserine <=> CoA + O-Acetyl-L-homoserine (R01776, EC 2.3.1.31). Catalysed by homoserine O-acetyltransferase/O-succinyltransferase: Hlac_2550.
- O-Acetyl-L-homoserine => L-Homocysteine. O-Acetyl-L-homoserine + Hydrogen sulfide <=> L-Homocysteine + Acetate (R01287, EC 2.5.1.49). Catalysed by O-acetylhomoserine (thiol)-lyase: Hlac_2642, Hlac_2551.
- O-Acetyl-L-homoserine => L-Homocysteine. O-Acetyl-L-homoserine + Thiosulfate + Thioredoxin + H+ <=> L-Homocysteine + Sulfite + Thioredoxin disulfide + Acetate (R02026). Catalysed by O-acetylhomoserine (thiol)-lyase: Hlac_2642, Hlac_2551.
- 2-Oxobutanoate <=> (S)-2-Aminobutanoate. (S)-2-Aminobutanoate + 2-Oxoglutarate <=> 2-Oxobutanoate + L-Glutamate (R10991, EC 2.6.1.42). Catalysed by branched-chain amino acid aminotransferase: Hlac_0461, Hlac_0353.
- L-Cysteine <=> Pyruvate. L-Cysteine + H2O <=> Hydrogen sulfide + Pyruvate + Ammonia (R00782, EC 4.4.1.1). Catalysed by cystathionine gamma-lyase: Hlac_1546.
- 3-Sulfino-L-alanine => 3-Sulfinylpyruvate. 3-Sulfino-L-alanine + 2-Oxoglutarate <=> 3-Sulfinylpyruvate + L-Glutamate (R02619, EC 2.6.1.1). Catalysed by aspartate aminotransferase: Hlac_1393, Hlac_0832, Hlac_0930.
- Mercaptopyruvate => Pyruvate. Mercaptopyruvate + Thioredoxin <=> Hydrogen sulfide + Pyruvate + Thioredoxin disulfide (R03105, EC 2.8.1.2). Catalysed by thiosulfate/3-mercaptopyruvate sulfurtransferase: Hlac_1687, Hlac_1258, Hlac_1954.
- L-Cysteine <=> Mercaptopyruvate. L-Cysteine + 2-Oxoglutarate <=> Mercaptopyruvate + Glutamate (R00896, EC 2.6.1.1). Catalysed by aspartate aminotransferase: Hlac_1393, Hlac_0832, Hlac_0930.
- L-Cysteate <=> 3-Sulfopyruvate. L-Cysteate + 2-Oxoglutarate <=> 3-Sulfopyruvate + L-Glutamate (R02433, EC 2.6.1.1). Catalysed by aspartate aminotransferase: Hlac_1393, Hlac_0832, Hlac_0930.
- L-Cystine => Thiocysteine. L-Cystine + H2O <=> Pyruvate + Ammonia + Thiocysteine (R02408, EC 4.4.1.1). Catalysed by cystathionine gamma-lyase: Hlac_1546.
- 3-Phosphonooxypyruvate <=> 3-Phospho-D-glycerate. 3-Phospho-D-glycerate + NAD+ <=> 3-Phosphonooxypyruvate + NADH + H+ (R01513, EC 1.1.1.95). Catalysed by D-3-phosphoglycerate dehydrogenase / 2-oxoglutarate reductase: Hlac_2722, Hlac_0393.
- O-Phospho-L-serine => L-Cysteine. O-Phospho-L-serine + Hydrogen sulfide <=> L-Cysteine + Orthophosphate (R07274, EC 2.5.1.47). Catalysed by cysteine synthase: Hlac_1358.
- (2R)-3-Sulfolactate <=> 3-Sulfopyruvate. (2R)-3-Sulfolactate + NAD+ <=> 3-Sulfopyruvate + NADH + H+ (R07136, EC 1.1.1.37). Catalysed by malate dehydrogenase: Hlac_2649.
